Organism: Psychrosphaera aestuarii PSC101, genome GCF_017948405.1 (Gammaproteobacteria); 6 of 6 orthologous groups of one pathway present.

- GdhA, Glutamate dehydrogenase (COG0334; EC 1.4.1.2;EC 1.4.1.4): J9318_RS07500 (WP_210559330.1, 347 aa), J9318_RS12285 (WP_210560184.1, 448 aa)
- GlnA, Glutamine synthetase (COG0174; EC 6.3.1.2): J9318_RS03485 (WP_210561198.1, 468 aa)
- GltB1, Glutamate synthase domain 1 (COG0067; EC 1.4.1.13): J9318_RS12410 (WP_244731689.1, 1492 aa)
- GltB2, Glutamate synthase domain 2 (COG0069; EC 1.4.1.13): J9318_RS03220 (WP_210561108.1, 526 aa), J9318_RS12410 (WP_244731689.1, 1492 aa)
- GltB3, Glutamate synthase domain 3 (COG0070; EC 1.4.1.13): J9318_RS12410 (WP_244731689.1, 1492 aa)
- GltD, NADPH-dependent glutamate synthase small chain (COG0493; EC 1.4.1.13): J9318_RS08830 (WP_210559578.1, 671 aa), J9318_RS12415 (WP_210560205.1, 468 aa)

Pathway or system: Glutamine biosynthesis.
